Caprolactam degradation - Rubinisphaera brasiliensis
KEGG pathway pbs00930
Organism: Rubinisphaera brasiliensis (Prokaryotes > Bacteria > Planctomycetota > Rubinisphaera)
Genes are placed on KEGG's reference pathway by orthology. The organism may not use every step.
Class: Metabolism > Xenobiotics biodegradation and metabolism

Reactions
- epsilon-Caprolactone => 6-Hydroxyhexanoic acid. epsilon-Caprolactone + H2O <=> 6-Hydroxyhexanoic acid (R03751, EC 3.1.1.17). Catalysed by gluconolactonase: Plabr_0073, Plabr_2378.
- 5-Carboxy-2-pentenoyl-CoA => (3S)-3-Hydroxyadipyl-CoA. 5-Carboxy-2-pentenoyl-CoA + H2O <=> (3S)-3-Hydroxyadipyl-CoA (R06942, EC 4.2.1.17). Catalysed by 3-hydroxyacyl-CoA dehydrogenase / enoyl-CoA hydratase / 3-hydroxybutyryl-CoA epimerase: Plabr_2886.
- (3S)-3-Hydroxyadipyl-CoA => 3-Oxoadipyl-CoA. (3S)-3-Hydroxyadipyl-CoA + NAD+ <=> 3-Oxoadipyl-CoA + NADH + H+ (R06941, EC 1.1.1.35). Catalysed by 3-hydroxyacyl-CoA dehydrogenase / enoyl-CoA hydratase / 3-hydroxybutyryl-CoA epimerase: Plabr_2886.
